One subsystem of AGORA2 Klebsiella sp 1 1 55, a genome-scale metabolic model of Klebsiella sp 1 1 55, version 2.01: 18 reactions and 7 genes.
Reactions are grouped by the subsystem they have in other AGORA2 strains.

1. Hydrolysis of L-alanyl-L-aspartate, EC 3.4.11.23
   L-alanyl-L-aspartate + H2O <=> L-alanine + L-aspartate  (cytoplasm)
   Genes: 469608.3.peg.1208 or 469608.3.peg.1954 or 469608.3.peg.1954 or 469608.3.peg.2055 or 469608.3.peg.2146 or 469608.3.peg.3984 or 469608.3.peg.4285 or 469608.3.peg.53

2. Hydrolysis of L-alanyl-L-glutamine, EC 3.4.11.23
   L-alanyl-L-glutamine + H2O <=> L-alanine + L-glutamine  (cytoplasm)
   Genes: 469608.3.peg.1208 or 469608.3.peg.1954 or 469608.3.peg.1954 or 469608.3.peg.2055 or 469608.3.peg.2146 or 469608.3.peg.3984 or 469608.3.peg.4285 or 469608.3.peg.53

3. Hydrolysis of L-alanyl-L-glutamate, EC 3.4.11.23
   L-alanyl-L-glutamate + H2O <=> L-alanine + L-glutamate  (cytoplasm)
   Genes: 469608.3.peg.1208 or 469608.3.peg.1954 or 469608.3.peg.1954 or 469608.3.peg.2055 or 469608.3.peg.2146 or 469608.3.peg.3984 or 469608.3.peg.4285 or 469608.3.peg.53

4. Hydrolysis of L-alanylglycine, EC 3.4.11.23
   L-alanylglycine + H2O <=> L-alanine + Glycine  (cytoplasm)
   Genes: 469608.3.peg.1208 or 469608.3.peg.1954 or 469608.3.peg.1954 or 469608.3.peg.2055 or 469608.3.peg.2146 or 469608.3.peg.3984 or 469608.3.peg.4285 or 469608.3.peg.53

5. Hydrolysis of L-alanyl-L-histidine, EC 3.4.11.23
   L-alanyl-L-histidine + H2O <=> L-alanine + L-histidine  (cytoplasm)
   Genes: 469608.3.peg.1208 or 469608.3.peg.1954 or 469608.3.peg.1954 or 469608.3.peg.2055 or 469608.3.peg.2146 or 469608.3.peg.3984 or 469608.3.peg.4285 or 469608.3.peg.53

6. Hydrolysis of L-alanyl-L-leucine, EC 3.4.11.23
   L-alanyl-L-leucine + H2O <=> L-alanine + L-leucine  (cytoplasm)
   Genes: 469608.3.peg.1208 or 469608.3.peg.1954 or 469608.3.peg.1954 or 469608.3.peg.2055 or 469608.3.peg.2146 or 469608.3.peg.3984 or 469608.3.peg.4285 or 469608.3.peg.53

7. Hydrolysis of L-alanyl-L-threonine, EC 3.4.11.23
   L-alanyl-L-threonine + H2O <=> L-alanine + L-threonine  (cytoplasm)
   Genes: 469608.3.peg.1208 or 469608.3.peg.1954 or 469608.3.peg.1954 or 469608.3.peg.2055 or 469608.3.peg.2146 or 469608.3.peg.3984 or 469608.3.peg.4285 or 469608.3.peg.53

8. Hydrolysis of L-methionyl-L-alanine, EC 3.4.11.23
   H2O + L-methionyl-L-alanine <=> L-alanine + L-methionine  (cytoplasm)
   Genes: 469608.3.peg.1208 or 469608.3.peg.1954 or 469608.3.peg.1954 or 469608.3.peg.2055 or 469608.3.peg.2146 or 469608.3.peg.3984 or 469608.3.peg.4285 or 469608.3.peg.53

9. Hydrolysis of Glycyl-L-methionine, EC 3.4.11.23
   Glycyl-L-methionine + H2O <=> Glycine + L-methionine  (cytoplasm)
   Genes: 469608.3.peg.1208 or 469608.3.peg.1954 or 469608.3.peg.1954 or 469608.3.peg.2055 or 469608.3.peg.2146 or 469608.3.peg.3984 or 469608.3.peg.4285 or 469608.3.peg.53

10. Hydrolysis of Glycyl-L-asparagine, EC 3.4.11.23
   Glycyl-L-asparagine + H2O <=> L-asparagine + Glycine  (cytoplasm)
   Genes: 469608.3.peg.1208 or 469608.3.peg.1954 or 469608.3.peg.1954 or 469608.3.peg.2055 or 469608.3.peg.2146 or 469608.3.peg.3984 or 469608.3.peg.4285 or 469608.3.peg.53

11. Hydrolysis of Glycyl-L-aspartate, EC 3.4.11.23
   Glycyl-L-aspartate + H2O <=> L-aspartate + Glycine  (cytoplasm)
   Genes: 469608.3.peg.1208 or 469608.3.peg.1954 or 469608.3.peg.1954 or 469608.3.peg.2055 or 469608.3.peg.2146 or 469608.3.peg.3984 or 469608.3.peg.4285 or 469608.3.peg.53

12. Hydrolysis of Glycyl-L-glutamine, EC 3.4.11.23
   Glycyl-L-glutamine + H2O <=> L-glutamine + Glycine  (cytoplasm)
   Genes: 469608.3.peg.1208 or 469608.3.peg.1954 or 469608.3.peg.1954 or 469608.3.peg.2055 or 469608.3.peg.2146 or 469608.3.peg.3984 or 469608.3.peg.4285 or 469608.3.peg.53

13. Hydrolysis of Glycyl-L-glutamate, EC 3.4.11.23
   Glycyl-L-glutamate + H2O <=> L-glutamate + Glycine  (cytoplasm)
   Genes: 469608.3.peg.1208 or 469608.3.peg.1954 or 469608.3.peg.1954 or 469608.3.peg.2055 or 469608.3.peg.2146 or 469608.3.peg.3984 or 469608.3.peg.4285 or 469608.3.peg.53

14. Hydrolysis of Glycylleucine, EC 3.4.11.2
   Glycylleucine + H2O <=> Glycine + L-leucine  (cytoplasm)
   Genes: 469608.3.peg.1208 or 469608.3.peg.1954 or 469608.3.peg.1954 or 469608.3.peg.2055 or 469608.3.peg.2146 or 469608.3.peg.3984 or 469608.3.peg.4285 or 469608.3.peg.53

15. Hydrolysis of Glycylphenylalanine, EC 3.4.11.2
   Glycylphenylalanine + H2O <=> Glycine + L-phenylalanine  (cytoplasm)
   Genes: 469608.3.peg.1208 or 469608.3.peg.1954 or 469608.3.peg.1954 or 469608.3.peg.2055 or 469608.3.peg.2146 or 469608.3.peg.3984 or 469608.3.peg.4285 or 469608.3.peg.53

16. Hydrolysis of Prolylglycine, EC 3.4.13.18
   Glycylproline + H2O <=> Glycine + L-proline  (cytoplasm)
   Genes: 469608.3.peg.1208 or 469608.3.peg.1954 or 469608.3.peg.1954 or 469608.3.peg.2055 or 469608.3.peg.2146 or 469608.3.peg.3984 or 469608.3.peg.4285 or 469608.3.peg.53

17. Hydrolysis of Glycyl-L-tyrosine, EC 3.4.11.23
   Glycyl-L-tyrosine + H2O <=> Glycine + L-tyrosine  (cytoplasm)
   Genes: 469608.3.peg.1208 or 469608.3.peg.1954 or 469608.3.peg.1954 or 469608.3.peg.2055 or 469608.3.peg.2146 or 469608.3.peg.3984 or 469608.3.peg.4285 or 469608.3.peg.53

18. Gly-Cys aminopeptidase
   Gly-Cys + H2O => L-cysteine + Glycine  (cytoplasm)
   Genes: 469608.3.peg.1208 or 469608.3.peg.1954 or 469608.3.peg.1954 or 469608.3.peg.2055 or 469608.3.peg.2146 or 469608.3.peg.3984 or 469608.3.peg.4285 or 469608.3.peg.53

Subsystem: Peptide metabolism